Organism: Setaria viridis
Source: MapMan bin assignment (PLAZA 5.0)

Genes assigned to this bin (1):
- LOC117852066 (acetolactate synthase 2, chloroplastic)

MapMan bin: Amino acid metabolism > biosynthesis > pyruvate family > pyruvate-derived amino acids > acetolactate synthase complex > catalytic subunit
Identifier: 4.1.3.2.1.1
Parent bin: Amino acid metabolism > biosynthesis > pyruvate family > pyruvate-derived amino acids > acetolactate synthase complex
